Fatty acid biosynthesis - Sinorhizobium sojae
KEGG pathway esj00061
Organism: Sinorhizobium sojae (Prokaryotes > Bacteria > Alphaproteobacteria > Sinorhizobium)
The steps and any description are KEGG's general ones. This genome's genes are matched to them by orthology.
Class: Metabolism > Lipid metabolism

Fatty acid biosynthesis, elongation (module M00083, complete in this genome)
1. Acetyl-[acyl-carrier protein] + Malonyl-[acyl-carrier protein] => Acetoacetyl-[acp]. Acetyl-[acyl-carrier protein] + Malonyl-[acyl-carrier protein] <=> Acetoacetyl-[acp] + CO2 + Acyl-carrier protein (R04355, EC 2.3.1.179, 2.3.1.41). Catalysed by 3-oxoacyl-[acyl-carrier-protein] synthase I: SJ05684_c35810; 3-oxoacyl-[acyl-carrier-protein] synthase II: SJ05684_c17730, SJ05684_c19260, SJ05684_c19270, SJ05684_c07880.
2. Acetoacetyl-[acp] <=> (3R)-3-Hydroxybutanoyl-[acyl-carrier protein]. (3R)-3-Hydroxybutanoyl-[acyl-carrier protein] + NADP+ <=> Acetoacetyl-[acp] + NADPH + H+ (R04533, EC 1.1.1.100). Catalysed by 3-oxoacyl-[acyl-carrier protein] reductase: SJ05684_c30970, SJ05684_c07860, SJ05684_c33230.
3. (3R)-3-Hydroxybutanoyl-[acyl-carrier protein] <=> But-2-enoyl-[acyl-carrier protein]. (3R)-3-Hydroxybutanoyl-[acyl-carrier protein] <=> But-2-enoyl-[acyl-carrier protein] + H2O (R04428, EC 4.2.1.59). Catalysed by 3-hydroxyacyl-[acyl-carrier protein] dehydratase / trans-2-decenoyl-[acyl-carrier protein] isomerase: SJ05684_c35820; 3-hydroxyacyl-[acyl-carrier-protein] dehydratase: SJ05684_c13480, SJ05684_c19280.
4. But-2-enoyl-[acyl-carrier protein] <=> Butyryl-[acp]. Butyryl-[acp] + NAD+ <=> But-2-enoyl-[acyl-carrier protein] + NADH + H+ (R04429, EC 1.3.1.9). Catalysed by enoyl-[acyl-carrier protein] reductase I: SJ05684_c05010, SJ05684_c35800. Alternatively: Butyryl-[acp] + NADP+ <=> But-2-enoyl-[acyl-carrier protein] + NADPH + H+ (R04430, EC 1.3.1.10). Catalysed by enoyl-[acyl-carrier protein] reductase I: SJ05684_c05010, SJ05684_c35800.
5. Butyryl-[acp] + Malonyl-[acyl-carrier protein] => 3-Oxohexanoyl-[acp]. Butyryl-[acp] + Malonyl-[acyl-carrier protein] <=> 3-Oxohexanoyl-[acp] + CO2 + Acyl-carrier protein (R04952, EC 2.3.1.179, 2.3.1.41). Catalysed by 3-oxoacyl-[acyl-carrier-protein] synthase I: SJ05684_c35810; 3-oxoacyl-[acyl-carrier-protein] synthase II: SJ05684_c17730, SJ05684_c19260, SJ05684_c19270, SJ05684_c07880.
6. 3-Oxohexanoyl-[acp] <=> (3R)-3-Hydroxyhexanoyl-[acyl-carrier protein]. (3R)-3-Hydroxyhexanoyl-[acyl-carrier protein] + NADP+ <=> 3-Oxohexanoyl-[acp] + NADPH + H+ (R04953, EC 1.1.1.100). Catalysed by 3-oxoacyl-[acyl-carrier protein] reductase: SJ05684_c30970, SJ05684_c07860, SJ05684_c33230.
7. (3R)-3-Hydroxyhexanoyl-[acyl-carrier protein] <=> trans-Hex-2-enoyl-[acp]. (3R)-3-Hydroxyhexanoyl-[acyl-carrier protein] <=> trans-Hex-2-enoyl-[acp] + H2O (R04954, EC 4.2.1.59). Catalysed by 3-hydroxyacyl-[acyl-carrier protein] dehydratase / trans-2-decenoyl-[acyl-carrier protein] isomerase: SJ05684_c35820; 3-hydroxyacyl-[acyl-carrier-protein] dehydratase: SJ05684_c13480, SJ05684_c19280.
8. trans-Hex-2-enoyl-[acp] <=> Hexanoyl-[acp]. Hexanoyl-[acp] + NAD+ <=> trans-Hex-2-enoyl-[acp] + NADH + H+ (R04955, EC 1.3.1.9). Catalysed by enoyl-[acyl-carrier protein] reductase I: SJ05684_c05010, SJ05684_c35800. Alternatively: Hexanoyl-[acp] + NADP+ <=> trans-Hex-2-enoyl-[acp] + NADPH + H+ (R04956, EC 1.3.1.10). Catalysed by enoyl-[acyl-carrier protein] reductase I: SJ05684_c05010, SJ05684_c35800.
9. Hexanoyl-[acp] + Malonyl-[acyl-carrier protein] => 3-Oxooctanoyl-[acp]. Hexanoyl-[acp] + Malonyl-[acyl-carrier protein] <=> 3-Oxooctanoyl-[acp] + CO2 + Acyl-carrier protein (R04957, EC 2.3.1.179, 2.3.1.41). Catalysed by 3-oxoacyl-[acyl-carrier-protein] synthase I: SJ05684_c35810; 3-oxoacyl-[acyl-carrier-protein] synthase II: SJ05684_c17730, SJ05684_c19260, SJ05684_c19270, SJ05684_c07880.
10. 3-Oxooctanoyl-[acp] <=> (3R)-3-Hydroxyoctanoyl-[acyl-carrier protein]. (3R)-3-Hydroxyoctanoyl-[acyl-carrier protein] + NADP+ <=> 3-Oxooctanoyl-[acp] + NADPH + H+ (R04536, EC 1.1.1.100). Catalysed by 3-oxoacyl-[acyl-carrier protein] reductase: SJ05684_c30970, SJ05684_c07860, SJ05684_c33230.
11. (3R)-3-Hydroxyoctanoyl-[acyl-carrier protein] <=> trans-Oct-2-enoyl-[acp]. (3R)-3-Hydroxyoctanoyl-[acyl-carrier protein] <=> trans-Oct-2-enoyl-[acp] + H2O (R04537, EC 4.2.1.59). Catalysed by 3-hydroxyacyl-[acyl-carrier protein] dehydratase / trans-2-decenoyl-[acyl-carrier protein] isomerase: SJ05684_c35820; 3-hydroxyacyl-[acyl-carrier-protein] dehydratase: SJ05684_c13480, SJ05684_c19280.
12. trans-Oct-2-enoyl-[acp] <=> Octanoyl-[acp]. Octanoyl-[acp] + NAD+ <=> trans-Oct-2-enoyl-[acp] + NADH + H+ (R04958, EC 1.3.1.9). Catalysed by enoyl-[acyl-carrier protein] reductase I: SJ05684_c05010, SJ05684_c35800. Alternatively: Octanoyl-[acp] + NADP+ <=> trans-Oct-2-enoyl-[acp] + NADPH + H+ (R04959, EC 1.3.1.10). Catalysed by enoyl-[acyl-carrier protein] reductase I: SJ05684_c05010, SJ05684_c35800.
13. Octanoyl-[acp] + Malonyl-[acyl-carrier protein] => 3-Oxodecanoyl-[acp]. Octanoyl-[acp] + Malonyl-[acyl-carrier protein] <=> 3-Oxodecanoyl-[acp] + CO2 + Acyl-carrier protein (R04960, EC 2.3.1.179, 2.3.1.41). Catalysed by 3-oxoacyl-[acyl-carrier-protein] synthase I: SJ05684_c35810; 3-oxoacyl-[acyl-carrier-protein] synthase II: SJ05684_c17730, SJ05684_c19260, SJ05684_c19270, SJ05684_c07880.
14. 3-Oxodecanoyl-[acp] <=> (3R)-3-Hydroxydecanoyl-[acyl-carrier protein]. (3R)-3-Hydroxydecanoyl-[acyl-carrier protein] + NADP+ <=> 3-Oxodecanoyl-[acp] + NADPH (R04534, EC 1.1.1.100). Catalysed by 3-oxoacyl-[acyl-carrier protein] reductase: SJ05684_c30970, SJ05684_c07860, SJ05684_c33230.
15. (3R)-3-Hydroxydecanoyl-[acyl-carrier protein] <=> trans-Dec-2-enoyl-[acp]. (3R)-3-Hydroxydecanoyl-[acyl-carrier protein] <=> trans-Dec-2-enoyl-[acp] + H2O (R04535, EC 4.2.1.59). Catalysed by 3-hydroxyacyl-[acyl-carrier protein] dehydratase / trans-2-decenoyl-[acyl-carrier protein] isomerase: SJ05684_c35820; 3-hydroxyacyl-[acyl-carrier-protein] dehydratase: SJ05684_c13480, SJ05684_c19280.
16. trans-Dec-2-enoyl-[acp] <=> Decanoyl-[acp]. Decanoyl-[acp] + NAD+ <=> trans-Dec-2-enoyl-[acp] + NADH + H+ (R04961, EC 1.3.1.9). Catalysed by enoyl-[acyl-carrier protein] reductase I: SJ05684_c05010, SJ05684_c35800. Alternatively: Decanoyl-[acp] + NADP+ <=> trans-Dec-2-enoyl-[acp] + NADPH + H+ (R04962, EC 1.3.1.10). Catalysed by enoyl-[acyl-carrier protein] reductase I: SJ05684_c05010, SJ05684_c35800.
17. Decanoyl-[acp] + Malonyl-[acyl-carrier protein] => 3-Oxododecanoyl-[acp]. Decanoyl-[acp] + Malonyl-[acyl-carrier protein] <=> 3-Oxododecanoyl-[acp] + CO2 + Acyl-carrier protein (R04963, EC 2.3.1.179, 2.3.1.41). Catalysed by 3-oxoacyl-[acyl-carrier-protein] synthase I: SJ05684_c35810; 3-oxoacyl-[acyl-carrier-protein] synthase II: SJ05684_c17730, SJ05684_c19260, SJ05684_c19270, SJ05684_c07880.
18. 3-Oxododecanoyl-[acp] <=> (3R)-3-Hydroxydodecanoyl-[acyl-carrier protein]. (3R)-3-Hydroxydodecanoyl-[acyl-carrier protein] + NADP+ <=> 3-Oxododecanoyl-[acp] + NADPH + H+ (R04964, EC 1.1.1.100). Catalysed by 3-oxoacyl-[acyl-carrier protein] reductase: SJ05684_c30970, SJ05684_c07860, SJ05684_c33230.
19. (3R)-3-Hydroxydodecanoyl-[acyl-carrier protein] <=> trans-Dodec-2-enoyl-[acp]. (3R)-3-Hydroxydodecanoyl-[acyl-carrier protein] <=> trans-Dodec-2-enoyl-[acp] + H2O (R04965, EC 4.2.1.59). Catalysed by 3-hydroxyacyl-[acyl-carrier protein] dehydratase / trans-2-decenoyl-[acyl-carrier protein] isomerase: SJ05684_c35820; 3-hydroxyacyl-[acyl-carrier-protein] dehydratase: SJ05684_c13480, SJ05684_c19280.
20. trans-Dodec-2-enoyl-[acp] <=> Dodecanoyl-[acyl-carrier protein]. Dodecanoyl-[acyl-carrier protein] + NAD+ <=> trans-Dodec-2-enoyl-[acp] + NADH + H+ (R04724, EC 1.3.1.9). Catalysed by enoyl-[acyl-carrier protein] reductase I: SJ05684_c05010, SJ05684_c35800. Alternatively: Dodecanoyl-[acyl-carrier protein] + NADP+ <=> trans-Dodec-2-enoyl-[acp] + NADPH + H+ (R04725, EC 1.3.1.10). Catalysed by enoyl-[acyl-carrier protein] reductase I: SJ05684_c05010, SJ05684_c35800.
21. Dodecanoyl-[acyl-carrier protein] + Malonyl-[acyl-carrier protein] => 3-Oxotetradecanoyl-[acp]. Dodecanoyl-[acyl-carrier protein] + Malonyl-[acyl-carrier protein] <=> 3-Oxotetradecanoyl-[acp] + CO2 + Acyl-carrier protein (R04726, EC 2.3.1.179, 2.3.1.41). Catalysed by 3-oxoacyl-[acyl-carrier-protein] synthase I: SJ05684_c35810; 3-oxoacyl-[acyl-carrier-protein] synthase II: SJ05684_c17730, SJ05684_c19260, SJ05684_c19270, SJ05684_c07880.
22. 3-Oxotetradecanoyl-[acp] <=> (3R)-3-Hydroxytetradecanoyl-[acyl-carrier protein]. (3R)-3-Hydroxytetradecanoyl-[acyl-carrier protein] + NADP+ <=> 3-Oxotetradecanoyl-[acp] + NADPH + H+ (R04566, EC 1.1.1.100). Catalysed by 3-oxoacyl-[acyl-carrier protein] reductase: SJ05684_c30970, SJ05684_c07860, SJ05684_c33230.
23. (3R)-3-Hydroxytetradecanoyl-[acyl-carrier protein] <=> trans-Tetradec-2-enoyl-[acp]. (3R)-3-Hydroxytetradecanoyl-[acyl-carrier protein] <=> trans-Tetradec-2-enoyl-[acp] + H2O (R04568, EC 4.2.1.59). Catalysed by 3-hydroxyacyl-[acyl-carrier protein] dehydratase / trans-2-decenoyl-[acyl-carrier protein] isomerase: SJ05684_c35820; 3-hydroxyacyl-[acyl-carrier-protein] dehydratase: SJ05684_c13480, SJ05684_c19280.
24. trans-Tetradec-2-enoyl-[acp] <=> Tetradecanoyl-[acp]. Tetradecanoyl-[acp] + NAD+ <=> trans-Tetradec-2-enoyl-[acp] + NADH + H+ (R04966, EC 1.3.1.9). Catalysed by enoyl-[acyl-carrier protein] reductase I: SJ05684_c05010, SJ05684_c35800. Alternatively: Tetradecanoyl-[acp] + NADP+ <=> trans-Tetradec-2-enoyl-[acp] + NADPH + H+ (R04967, EC 1.3.1.10). Catalysed by enoyl-[acyl-carrier protein] reductase I: SJ05684_c05010, SJ05684_c35800.
25. Tetradecanoyl-[acp] + Malonyl-[acyl-carrier protein] => 3-Oxohexadecanoyl-[acp]. Tetradecanoyl-[acp] + Malonyl-[acyl-carrier protein] <=> 3-Oxohexadecanoyl-[acp] + CO2 + Acyl-carrier protein (R04968, EC 2.3.1.179, 2.3.1.41). Catalysed by 3-oxoacyl-[acyl-carrier-protein] synthase I: SJ05684_c35810; 3-oxoacyl-[acyl-carrier-protein] synthase II: SJ05684_c17730, SJ05684_c19260, SJ05684_c19270, SJ05684_c07880.
26. 3-Oxohexadecanoyl-[acp] <=> (3R)-3-Hydroxypalmitoyl-[acyl-carrier protein]. (3R)-3-Hydroxypalmitoyl-[acyl-carrier protein] + NADP+ <=> 3-Oxohexadecanoyl-[acp] + NADPH + H+ (R04543, EC 1.1.1.100). Catalysed by 3-oxoacyl-[acyl-carrier protein] reductase: SJ05684_c30970, SJ05684_c07860, SJ05684_c33230.
27. (3R)-3-Hydroxypalmitoyl-[acyl-carrier protein] <=> trans-Hexadec-2-enoyl-[acp]. (3R)-3-Hydroxypalmitoyl-[acyl-carrier protein] <=> trans-Hexadec-2-enoyl-[acp] + H2O (R04544, EC 4.2.1.59). Catalysed by 3-hydroxyacyl-[acyl-carrier protein] dehydratase / trans-2-decenoyl-[acyl-carrier protein] isomerase: SJ05684_c35820; 3-hydroxyacyl-[acyl-carrier-protein] dehydratase: SJ05684_c13480, SJ05684_c19280.
28. trans-Hexadec-2-enoyl-[acp] <=> Hexadecanoyl-[acp]. Hexadecanoyl-[acp] + NAD+ <=> trans-Hexadec-2-enoyl-[acp] + NADH + H+ (R04969, EC 1.3.1.9). Catalysed by enoyl-[acyl-carrier protein] reductase I: SJ05684_c05010, SJ05684_c35800. Alternatively: Hexadecanoyl-[acp] + NADP+ <=> trans-Hexadec-2-enoyl-[acp] + NADPH + H+ (R04970, EC 1.3.1.10). Catalysed by enoyl-[acyl-carrier protein] reductase I: SJ05684_c05010, SJ05684_c35800.

Fatty acid biosynthesis, initiation (module M00082, partly present)
1. Acetyl-CoA <=> Malonyl-CoA. ATP + Acetyl-CoA + HCO3- <=> ADP + Orthophosphate + Malonyl-CoA (R00742, EC 6.4.1.2). Catalysed by acetyl-CoA carboxylase, biotin carboxylase subunit: SJ05684_b54500, SJ05684_c09840; acetyl-CoA carboxylase biotin carboxyl carrier protein: SJ05684_c09850, SJ05684_b54510; acetyl-CoA/propionyl-CoA/long-chain acyl-CoA carboxylase, biotin carboxylase, biotin carboxyl carrier protein: SJ05684_b56430.
2. Malonyl-CoA => Malonyl-[acyl-carrier protein]. Malonyl-CoA + Acyl-carrier protein <=> CoA + Malonyl-[acyl-carrier protein] (R01626, EC 2.3.1.39). Catalysed by [acyl-carrier-protein] S-malonyltransferase: SJ05684_c07850.
3. From the substrate of step 1: Acetyl-CoA => Acetyl-[acyl-carrier protein]. Reaction R01624. No gene is listed for this step.
4. Acetyl-[acyl-carrier protein] + Malonyl-[acyl-carrier protein] => Acetoacetyl-[acp]. Reaction R04355 (SJ05684_c35810, SJ05684_c17730, SJ05684_c19260, SJ05684_c19270, SJ05684_c07880), as in step 1 of module M00083.
Alternative to steps 3-4: Acetyl-CoA + Malonyl-[acyl-carrier protein] => Acetoacetyl-[acp]. Acetyl-CoA + Malonyl-[acyl-carrier protein] <=> Acetoacetyl-[acp] + CoA + CO2 (R10707, EC 2.3.1.180). Catalysed by 3-oxoacyl-[acyl-carrier-protein] synthase III: SJ05684_b48640, SJ05684_c08730.

Further reactions
Hexadecanoic acid => Palmitoyl-CoA. ATP + Hexadecanoic acid + CoA <=> AMP + Palmitoyl-CoA + Diphosphate (R01280, EC 6.2.1.3). Catalysed by long-chain-fatty-acid---CoA ligase: SJ05684_c01030.
Acyl-[acyl-carrier protein] + Malonyl-[acyl-carrier protein] => 3-Oxoacyl-[acyl-carrier protein]. Acyl-[acyl-carrier protein] + Malonyl-[acyl-carrier protein] <=> 3-Oxoacyl-[acyl-carrier protein] + CO2 + Acyl-carrier protein (R02768, EC 2.3.1.179, 2.3.1.41). Catalysed by 3-oxoacyl-[acyl-carrier-protein] synthase I: SJ05684_c35810; 3-oxoacyl-[acyl-carrier-protein] synthase II: SJ05684_c17730, SJ05684_c19260, SJ05684_c19270, SJ05684_c07880.
3-Oxoacyl-[acyl-carrier protein] <=> (3R)-3-Hydroxyacyl-[acyl-carrier protein]. (3R)-3-Hydroxyacyl-[acyl-carrier protein] + NADP+ <=> 3-Oxoacyl-[acyl-carrier protein] + NADPH + H+ (R02767, EC 1.1.1.100). Catalysed by 3-oxoacyl-[acyl-carrier protein] reductase: SJ05684_c30970, SJ05684_c07860, SJ05684_c33230.
(3R)-3-Hydroxyacyl-[acyl-carrier protein] <=> trans-2,3-Dehydroacyl-[acyl-carrier protein]. (3R)-3-Hydroxyacyl-[acyl-carrier protein] <=> trans-2,3-Dehydroacyl-[acyl-carrier protein] + H2O (R10208, EC 4.2.1.59). Catalysed by 3-hydroxyacyl-[acyl-carrier protein] dehydratase / trans-2-decenoyl-[acyl-carrier protein] isomerase: SJ05684_c35820; 3-hydroxyacyl-[acyl-carrier-protein] dehydratase: SJ05684_c13480, SJ05684_c19280.
trans-2,3-Dehydroacyl-[acyl-carrier protein] <=> Acyl-[acyl-carrier protein]. Acyl-[acyl-carrier protein] + NAD+ <=> trans-2,3-Dehydroacyl-[acyl-carrier protein] + NADH + H+ (R01403, EC 1.3.1.9). Catalysed by enoyl-[acyl-carrier protein] reductase I: SJ05684_c05010, SJ05684_c35800.
trans-2,3-Dehydroacyl-[acyl-carrier protein] <=> Acyl-[acyl-carrier protein]. Acyl-[acyl-carrier protein] + NADP+ <=> trans-2,3-Dehydroacyl-[acyl-carrier protein] + NADPH + H+ (R01404, EC 1.3.1.10). Catalysed by enoyl-[acyl-carrier protein] reductase I: SJ05684_c05010, SJ05684_c35800.
Hexadecanoyl-[acp] + Malonyl-[acyl-carrier protein] => 3-Oxostearoyl-[acp]. Hexadecanoyl-[acp] + Malonyl-[acyl-carrier protein] <=> 3-Oxostearoyl-[acp] + Acyl-carrier protein + CO2 (R07762, EC 2.3.1.179, 2.3.1.41). Catalysed by 3-oxoacyl-[acyl-carrier-protein] synthase I: SJ05684_c35810; 3-oxoacyl-[acyl-carrier-protein] synthase II: SJ05684_c17730, SJ05684_c19260, SJ05684_c19270, SJ05684_c07880.
3-Oxostearoyl-[acp] <=> (3R)-3-Hydroxyoctadecanoyl-[acyl-carrier protein]. 3-Oxostearoyl-[acp] + NADPH + H+ <=> (3R)-3-Hydroxyoctadecanoyl-[acyl-carrier protein] + NADP+ (R07763, EC 1.1.1.100). Catalysed by 3-oxoacyl-[acyl-carrier protein] reductase: SJ05684_c30970, SJ05684_c07860, SJ05684_c33230.
(3R)-3-Hydroxyoctadecanoyl-[acyl-carrier protein] <=> (2E)-Octadecenoyl-[acp]. (3R)-3-Hydroxyoctadecanoyl-[acyl-carrier protein] <=> (2E)-Octadecenoyl-[acp] + H2O (R07764, EC 2.3.1.-, 4.2.1.-). Catalysed by 3-hydroxyacyl-[acyl-carrier-protein] dehydratase: SJ05684_c13480, SJ05684_c19280.
(2E)-Octadecenoyl-[acp] <=> Octadecanoyl-[acyl-carrier protein]. (2E)-Octadecenoyl-[acp] + NADH + H+ <=> Octadecanoyl-[acyl-carrier protein] + NAD+ (R07765, EC 1.3.1.9). Catalysed by enoyl-[acyl-carrier protein] reductase I: SJ05684_c05010, SJ05684_c35800.
trans-Dec-2-enoyl-[acp] <=> cis-Dec-3-enoyl-[acp] (R07639, EC 5.3.3.14). Catalysed by 3-hydroxyacyl-[acyl-carrier protein] dehydratase / trans-2-decenoyl-[acyl-carrier protein] isomerase: SJ05684_c35820.
Long-chain fatty acid => Long-chain acyl-CoA. ATP + Long-chain fatty acid + CoA <=> AMP + Diphosphate + Long-chain acyl-CoA (R00390, EC 6.2.1.3). Catalysed by long-chain-fatty-acid---CoA ligase: SJ05684_c01030.

Other genes on the map
SJ05684_c26980: Acetyl-coenzyme
SJ05684_c34000: Acetyl-coenzyme
SJ05684_c07870: Acyl carrier protein [K02078]

Modules complete in this genome
beta-Oxidation, acyl-CoA synthesis (M00086)
Fatty acid biosynthesis, elongation (M00083)
